MapMan bin: Clade-specific metabolism > Brassicaceae > glucosinolate biosynthesis > gamma-glutamyl peptidase
Species: Selaginella moellendorffii
Database: MapMan bin assignment (PLAZA 5.0)
Identifier: 30.1.1.7
Parent bin: Clade-specific metabolism > Brassicaceae > glucosinolate biosynthesis

Genes assigned to this bin (1):
- SMO203G0124
